Organism: Fasciolopsis buskii. Proteins placed by automatic annotation (unreviewed entries).

Member: tRNA (guanine(46)-N(7))-methyltransferase (EC 2.1.1.33). Genes: FBUS_02169 (A0A8E0S8Q3)
  guanosine(46) in tRNA + S-adenosyl-L-methionine = N(7)-methylguanosine(46) in tRNA + S-adenosyl-L-homocysteine [RHEA:42708]

Pathway: N(7)-methylguanine-tRNA biosynthesis (trna modification) in Fasciolopsis buskii.
